Organism: Sphingomonas horti. Proteins placed by automatic annotation (unreviewed entries).

Sub-pathway: CDP-diacylglycerol from sn-glycerol 3-phosphate
Step 3 of 3: phosphatidate cytidylyltransferase (EC 2.7.7.41). Genes: GON01_09760 (A0A6I4J2D8)
  a 1,2-diacyl-sn-glycero-3-phosphate + CTP + H(+) = a CDP-1,2-diacyl-sn-glycerol + diphosphate [RHEA:16229]

Pathway: CDP-diacylglycerol biosynthesis (phospholipid metabolism) in Sphingomonas horti.
